L-proline biosynthesis in Branchiibius hedensis

Class: Amino-acid biosynthesis. Proteins placed by automatic annotation (unreviewed entries).

Sub-pathway: L-glutamate 5-semialdehyde from L-glutamate
Step 1 of 2: glutamate 5-kinase (EC 2.7.2.11). Genes: proB (SAMN04489750_1882, A0A2Y8ZTH3)
  L-glutamate + ATP = L-glutamyl 5-phosphate + ADP [RHEA:14877]
Step 2 of 2: glutamate-5-semialdehyde dehydrogenase (EC 1.2.1.41). Genes: proA (SAMN04489750_1879, A0A2Y8ZRN8)
  L-glutamate 5-semialdehyde + phosphate + NADP(+) = L-glutamyl 5-phosphate + NADPH + H(+) [RHEA:19541]

Sub-pathway: L-proline from L-glutamate 5-semialdehyde
Step 1 of 1: pyrroline-5-carboxylate reductase (EC 1.5.1.2). Genes: proC (SAMN04489750_0100, A0A2Y8ZLI6)
  L-proline + NAD(+) = (S)-1-pyrroline-5-carboxylate + NADH + 2 H(+) [RHEA:14105]
  L-proline + NADP(+) = (S)-1-pyrroline-5-carboxylate + NADPH + 2 H(+) [RHEA:14109]
